Histidine metabolism - Arabidopsis thaliana (thale cress)
KEGG pathway ath00340
Organism: Arabidopsis thaliana (thale cress) (Eukaryotes > Plants > Eudicots > Mustard family)
Class: Metabolism > Amino acid metabolism

## Histidine biosynthesis, PRPP => histidine (module M00026, complete in this genome)
1. 5-Phospho-alpha-D-ribose 1-diphosphate <=> 1-(5-Phospho-D-ribosyl)-ATP. 1-(5-Phospho-D-ribosyl)-ATP + Diphosphate <=> ATP + 5-Phospho-alpha-D-ribose 1-diphosphate (R01071, EC 2.4.2.17). Catalysed by ATP phosphoribosyltransferase: ATP-PRT2 (AT1G09795), ATP-PRT1 (AT1G58080).
2. 1-(5-Phospho-D-ribosyl)-ATP => Phosphoribosyl-AMP. 1-(5-Phospho-D-ribosyl)-ATP + H2O <=> Phosphoribosyl-AMP + Diphosphate (R04035, EC 3.6.1.31). Catalysed by phosphoribosyl-AMP cyclohydrolase / phosphoribosyl-ATP pyrophosphohydrolase: AT-IE (AT1G31860).
3. Phosphoribosyl-AMP => 5-(5-Phospho-D-ribosylaminoformimino)-1-(5-phosphoribosyl)-imidazole-4-carboxamide. Phosphoribosyl-AMP + H2O <=> 5-(5-Phospho-D-ribosylaminoformimino)-1-(5-phosphoribosyl)-imidazole-4-carboxamide (R04037, EC 3.5.4.19). Catalysed by phosphoribosyl-AMP cyclohydrolase / phosphoribosyl-ATP pyrophosphohydrolase: AT-IE.
4. 5-(5-Phospho-D-ribosylaminoformimino)-1-(5-phosphoribosyl)-imidazole-4-carboxamide <=> N-(5'-Phospho-D-1'-ribulosylformimino)-5-amino-1-(5''-phospho-D-ribosyl)-4-imidazolecarboxamide (R04640, EC 5.3.1.16). Catalysed by phosphoribosylformimino-5-aminoimidazole carboxamide ribotide isomerase: APG10 (AT2G36230).
5. N-(5'-Phospho-D-1'-ribulosylformimino)-5-amino-1-(5''-phospho-D-ribosyl)-4-imidazolecarboxamide => D-erythro-1-(Imidazol-4-yl)glycerol 3-phosphate. N-(5'-Phospho-D-1'-ribulosylformimino)-5-amino-1-(5''-phospho-D-ribosyl)-4-imidazolecarboxamide + L-Glutamine <=> D-erythro-1-(Imidazol-4-yl)glycerol 3-phosphate + 1-(5'-Phosphoribosyl)-5-amino-4-imidazolecarboxamide + L-Glutamate (R04558, EC 4.3.2.10). Catalysed by imidazole glycerol-phosphate synthase: AT-HF (AT4G26900).
6. D-erythro-1-(Imidazol-4-yl)glycerol 3-phosphate => 3-(Imidazol-4-yl)-2-oxopropyl phosphate. D-erythro-1-(Imidazol-4-yl)glycerol 3-phosphate <=> 3-(Imidazol-4-yl)-2-oxopropyl phosphate + H2O (R03457, EC 4.2.1.19). Catalysed by imidazoleglycerol-phosphate dehydratase: IGPD (AT3G22425), HISN5B (AT4G14910).
7. 3-(Imidazol-4-yl)-2-oxopropyl phosphate <=> L-Histidinol phosphate. L-Histidinol phosphate + 2-Oxoglutarate <=> 3-(Imidazol-4-yl)-2-oxopropyl phosphate + L-Glutamate (R03243, EC 2.6.1.9). Catalysed by histidinol-phosphate aminotransferase: HISN6B (AT1G71920), HPA1 (AT5G10330).
8. L-Histidinol phosphate => L-Histidinol. L-Histidinol phosphate + H2O <=> L-Histidinol + Orthophosphate (R03013, EC 3.1.3.15). Catalysed by inositol-phosphate phosphatase / L-galactose 1-phosphate phosphatase / histidinol-phosphatase: IMPL2 (AT4G39120).
9. L-Histidinol => L-Histidinal. L-Histidinol + NAD+ <=> L-Histidinal + NADH + H+ (R03012, EC 1.1.1.23). Catalysed by histidinol dehydrogenase: HDH (AT5G63890).
10. L-Histidinal => L-Histidine. L-Histidinal + H2O + NAD+ <=> L-Histidine + NADH + H+ (R01163, EC 1.1.1.23). Catalysed by histidinol dehydrogenase: HDH.

## Further reactions
  L-Glutamate + L-Cysteine => gamma-L-Glutamyl-L-cysteine. ATP + L-Glutamate + L-Cysteine <=> ADP + Orthophosphate + gamma-L-Glutamyl-L-cysteine (R00894, EC 6.3.2.2). Catalysed by glutamate---cysteine ligase: GSH1 (AT4G23100).
  Imidazole-4-acetaldehyde => Imidazole-4-acetate. Imidazole-4-acetaldehyde + NAD+ + H2O <=> Imidazole-4-acetate + NADH + H+ (R04065, EC 1.2.1.3). Catalysed by aldehyde dehydrogenase (NAD+): ALDH2B7 (AT1G23800), ALDH3H1 (AT1G44170), ALDH2B4 (AT3G48000), ALDH22A1 (AT3G66658), ALDH3I1 (AT4G34240), ALDH3F1 (AT4G36250); aldehyde dehydrogenase family 7 member A1: ALDH7B4 (AT1G54100).
  Carnosine => beta-Alanyl-N(pi)-methyl-L-histidine. S-Adenosyl-L-methionine + Carnosine <=> S-Adenosyl-L-homocysteine + beta-Alanyl-N(pi)-methyl-L-histidine (R02144, EC 2.1.1.22). Catalysed by carnosine N-methyltransferase: AT2G32160, AT2G32170.

## Compounds on the reference map, across all species
L-Glutamate; 2-Oxoglutarate; L-Aspartate; L-Cysteine; 5-Phospho-alpha-D-ribose 1-diphosphate; L-Histidine; Carnosine; Histamine; N-Formimino-L-glutamate; gamma-L-Glutamyl-L-cysteine; Urocanate; L-Histidinol; N-Formyl-L-aspartate; N-Formyl-L-glutamate; L-Histidinol phosphate; N(pi)-Methyl-L-histidine; beta-Alanyl-N(pi)-methyl-L-histidine; 3-(Imidazol-4-yl)-2-oxopropyl phosphate; L-Histidinal; 1-(5-Phospho-D-ribosyl)-ATP; Phosphoribosyl-AMP; Imidazole-4-acetate; Imidazol-5-yl-pyruvate; N-Formimino-L-aspartate; 4-Imidazolone-5-propanoate; 1-(5-Phosphoribosyl)imidazole-4-acetate; D-erythro-1-(Imidazol-4-yl)glycerol 3-phosphate; 1-(5'-Phosphoribosyl)-5-amino-4-imidazolecarboxamide; 5-(5-Phospho-D-ribosylaminoformimino)-1-(5-phosphoribosyl)-imidazole-4-carboxamide; N-(5'-Phospho-D-1'-ribulosylformimino)-5-amino-1-(5''-phospho-D-ribosyl)-4-imidazolecarboxamide; N-Methylhistamine; Imidazole-4-acetaldehyde; (1-Ribosylimidazole)-4-acetate; 4-Imidazolone-5-acetate; 4-(beta-Acetylaminoethyl)imidazole; Hydantoin-5-propionate; Imidazole lactate; Ergothioneine; Thiourocanic acid; 4-Oxoglutaramate; Hercynine; Methylimidazole acetaldehyde; Methylimidazoleacetic acid; N-Carbamyl-L-glutamate; Isoglutamine; Formylisoglutamine; Dihydrourocanate; S-(Hercyn-2-yl)-L-cysteine S-oxide; gamma-L-Glutamyl-S-(hercyn-2-yl)-L-cysteine S-oxide

## Modules complete in this genome
  Histidine biosynthesis, PRPP => histidine (M00026)

## Related pathways
  Pentose phosphate pathway; Purine metabolism; Alanine, aspartate and glutamate metabolism
